# Solute transport > carrier-mediated transport > MFS superfamily > OCT family > nicotinate transporter (NiaP)

Organism: Oryza alta
Source: MapMan bin assignment (PLAZA 5.0)

Genes assigned to this bin (8):
- GWHGAZTO052727
- GWHGAZTO092178
- GWHGAZTO099120
- GWHGAZTO075609
- GWHGAZTO081038
- GWHGAZTO025663
- GWHGAZTO031345
- GWHGAZTO044667

Identifier: 24.2.2.3.1
Parent bin: Solute transport > carrier-mediated transport > MFS superfamily > OCT family
